Pathway: Steroid biosynthesis - Penicillium rubens
KEGG pathway pcs00100
Organism: Penicillium rubens (Eukaryotes > Fungi > Ascomycetes > Eurotiomycetes)
Derived from the reference map by orthology, which does not show that the pathway is active here.
Class: Metabolism > Lipid metabolism

[Cholesterol biosynthesis, FPP => cholesterol (module M00101, partly present)]
1. trans,trans-Farnesyl diphosphate => Presqualene diphosphate. 2 trans,trans-Farnesyl diphosphate <=> Diphosphate + Presqualene diphosphate (R00702, EC 2.5.1.21). Catalysed by farnesyl-diphosphate farnesyltransferase: N7525_007942.
2. Presqualene diphosphate => Squalene. Presqualene diphosphate + NADPH + H+ <=> Diphosphate + Squalene + NADP+ (R02872, EC 2.5.1.21). Catalysed by farnesyl-diphosphate farnesyltransferase: N7525_007942.
3. Squalene => (S)-2,3-Epoxysqualene. Squalene + Oxygen + [Reduced NADPH---hemoprotein reductase] <=> (S)-2,3-Epoxysqualene + [Oxidized NADPH---hemoprotein reductase] + H2O (R02874, EC 1.14.14.17). Catalysed by squalene monooxygenase: N7525_004825.
4. (S)-2,3-Epoxysqualene <=> Lanosterol (R03199, EC 5.4.99.7). Catalysed by lanosterol synthase: N7525_004959, N7525_010232.
5. Lanosterol => 4,4-Dimethyl-5alpha-cholesta-8,14,24-trien-3beta-ol. Lanosterol + 3 [Reduced NADPH---hemoprotein reductase] + 3 Oxygen <=> 4,4-Dimethyl-5alpha-cholesta-8,14,24-trien-3beta-ol + Formate + 3 [Oxidized NADPH---hemoprotein reductase] + 4 H2O (R05640, EC 1.14.14.154). Catalysed by sterol 14alpha-demethylase: N7525_001490, N7525_009306.
6. 4,4-Dimethyl-5alpha-cholesta-8,14,24-trien-3beta-ol => 14-Demethyllanosterol. 14-Demethyllanosterol + NADP+ <=> 4,4-Dimethyl-5alpha-cholesta-8,14,24-trien-3beta-ol + NADPH + H+ (R05639, EC 1.3.1.70). Catalysed by Delta14-sterol reductase: N7525_000786, N7525_006318, N7525_009587.
7. 14-Demethyllanosterol => 4alpha-Methylzymosterol-4-carboxylate. 14-Demethyllanosterol + 6 Ferrocytochrome b5 + 3 Oxygen + 6 H+ <=> 4alpha-Methylzymosterol-4-carboxylate + 6 Ferricytochrome b5 + 4 H2O (R07509, EC 1.14.18.9). Catalysed by methylsterol monooxygenase: N7525_003603.
8. 4alpha-Methylzymosterol-4-carboxylate => 3-Keto-4-methylzymosterol. 4alpha-Methylzymosterol-4-carboxylate + NADP+ <=> 3-Keto-4-methylzymosterol + NADPH + H+ + CO2 (R07494, EC 1.1.1.170). Catalysed by sterol-4alpha-carboxylate 3-dehydrogenase (decarboxylating): N7525_002419.
9. 3-Keto-4-methylzymosterol => 4alpha-Methylzymosterol. 3-Keto-4-methylzymosterol + NADPH + H+ <=> 4alpha-Methylzymosterol + NADP+ (R07495, EC 1.1.1.270). Catalysed by 3-keto steroid reductase: N7525_005626.
10. 4alpha-Methylzymosterol => 4alpha-Carboxy-5alpha-cholesta-8,24-dien-3beta-ol. 4alpha-Methylzymosterol + 6 Ferrocytochrome b5 + 3 Oxygen + 6 H+ <=> 4alpha-Carboxy-5alpha-cholesta-8,24-dien-3beta-ol + 6 Ferricytochrome b5 + 4 H2O (R12403, EC 1.14.18.9). Catalysed by methylsterol monooxygenase: N7525_003603.
11. 4alpha-Carboxy-5alpha-cholesta-8,24-dien-3beta-ol => Zymosterone. 4alpha-Carboxy-5alpha-cholesta-8,24-dien-3beta-ol + NADP+ <=> Zymosterone + NADPH + H+ + CO2 (R12404, EC 1.1.1.170). Catalysed by sterol-4alpha-carboxylate 3-dehydrogenase (decarboxylating): N7525_002419.
12. Zymosterone => Zymosterol. Zymosterone + NADPH + H+ <=> Zymosterol + NADP+ (R12405, EC 1.1.1.270). Catalysed by 3-keto steroid reductase: N7525_005626.
13. Zymosterol <=> 5alpha-Cholest-8-en-3beta-ol. Zymosterol + NADPH + H+ <=> 5alpha-Cholest-8-en-3beta-ol + NADP+ (R07498, EC 1.3.1.72). Catalysed by Delta24-sterol reductase: N7525_006149.
14. 5alpha-Cholest-8-en-3beta-ol => Lathosterol. Lathosterol <=> 5alpha-Cholest-8-en-3beta-ol (R03353, EC 5.3.3.5). Catalysed by cholestenol Delta-isomerase: N7525_006392, N7525_010196.
15. Lathosterol => 7-Dehydrocholesterol. Lathosterol + 2 Ferrocytochrome b5 + Oxygen + 2 H+ <=> 7-Dehydrocholesterol + 2 Ferricytochrome b5 + 2 H2O (R07215, EC 1.14.19.20). Catalysed by Delta7-sterol 5-desaturase: N7525_002055, N7525_004854.
16. 7-Dehydrocholesterol => Cholesterol. Cholesterol + NAD+ <=> 7-Dehydrocholesterol + NADH + H+ (R01451, EC 1.3.1.21). Catalysed by 7-dehydrocholesterol reductase: N7525_006324. Alternatively: Cholesterol + NADP+ <=> 7-Dehydrocholesterol + NADPH + H+ (R01456, EC 1.3.1.21). Catalysed by 7-dehydrocholesterol reductase: N7525_006324.

[Ergocalciferol biosynthesis, FPP => ergosterol/ergocalciferol (module M00102, partly present)]
1. trans,trans-Farnesyl diphosphate => Presqualene diphosphate. Reaction R00702 (N7525_007942), as in step 1 of module M00101.
2. Presqualene diphosphate => Squalene. Reaction R02872 (N7525_007942), as in step 2 of module M00101.
3. Squalene => (S)-2,3-Epoxysqualene. Reaction R02874 (N7525_004825), as in step 3 of module M00101.
4. (S)-2,3-Epoxysqualene => Lanosterol. Reaction R03199 (N7525_004959, N7525_010232), as in step 4 of module M00101.
5. Lanosterol => 4,4-Dimethyl-5alpha-cholesta-8,14,24-trien-3beta-ol. Reaction R05640 (N7525_001490, N7525_009306), as in step 5 of module M00101.
6. 4,4-Dimethyl-5alpha-cholesta-8,14,24-trien-3beta-ol => 14-Demethyllanosterol. Reaction R05639 (N7525_000786, N7525_006318, N7525_009587), as in step 6 of module M00101.
7. 14-Demethyllanosterol => 4alpha-Methylzymosterol-4-carboxylate. Reaction R07509 (N7525_003603), as in step 7 of module M00101.
8. 4alpha-Methylzymosterol-4-carboxylate => 3-Keto-4-methylzymosterol. Reaction R07494 (N7525_002419), as in step 8 of module M00101.
9. 3-Keto-4-methylzymosterol => 4alpha-Methylzymosterol. Reaction R07495 (N7525_005626), as in step 9 of module M00101.
10. 4alpha-Methylzymosterol => 4alpha-Carboxy-5alpha-cholesta-8,24-dien-3beta-ol. Reaction R12403 (N7525_003603), as in step 10 of module M00101.
11. 4alpha-Carboxy-5alpha-cholesta-8,24-dien-3beta-ol => Zymosterone. Reaction R12404 (N7525_002419), as in step 11 of module M00101.
12. Zymosterone => Zymosterol. Reaction R12405 (N7525_005626), as in step 12 of module M00101.
13. Zymosterol => Fecosterol. S-Adenosyl-L-methionine + Zymosterol <=> S-Adenosyl-L-homocysteine + Fecosterol (R04427, EC 2.1.1.41). Catalysed by sterol 24-C-methyltransferase: N7525_001128, N7525_007611.
14. Fecosterol => Episterol. Reaction R07497. No gene is listed for this step.
15. Episterol => 5-Dehydroepisterol. Episterol + 2 Ferrocytochrome b5 + Oxygen + 2 H+ <=> 5-Dehydroepisterol + 2 Ferricytochrome b5 + 2 H2O (R07491, EC 1.14.19.20). Catalysed by Delta7-sterol 5-desaturase: N7525_002055, N7525_004854.
16. 5-Dehydroepisterol => Ergosta-5,7,22,24(28)-tetraen-3beta-ol. 5-Dehydroepisterol + NADPH + H+ + Oxygen <=> Ergosta-5,7,22,24(28)-tetraen-3beta-ol + NADP+ + 2 H2O (R07506, EC 1.14.19.41). Catalysed by sterol 22-desaturase: N7525_005484, N7525_010907.
17. Ergosta-5,7,22,24(28)-tetraen-3beta-ol => Ergosterol. Ergosterol + NADP+ <=> Ergosta-5,7,22,24(28)-tetraen-3beta-ol + NADPH + H+ (R05641, EC 1.3.1.71). Catalysed by Delta24(24(1))-sterol reductase: N7525_002753, N7525_005173, N7525_009694.
18. Ergosterol => Vitamin D2. Ergosterol + hn <=> Vitamin D2 (R03677). Non-enzymatic.

[Further reactions]
- Cycloartenol => 24-Methylidenecycloartanol. Cycloartenol + S-Adenosyl-L-methionine <=> 24-Methylidenecycloartanol + S-Adenosyl-L-homocysteine (R07481, EC 2.1.1.41). Catalysed by sterol 24-C-methyltransferase: N7525_001128, N7525_007611.
- Obtusifoliol => 4alpha-Methyl-5alpha-ergosta-8,14,24(28)-trien-3beta-ol. Obtusifoliol + 3 [Reduced NADPH---hemoprotein reductase] + 3 Oxygen <=> 4alpha-Methyl-5alpha-ergosta-8,14,24(28)-trien-3beta-ol + Formate + 3 [Oxidized NADPH---hemoprotein reductase] + 4 H2O (R05731, EC 1.14.14.154). Catalysed by sterol 14alpha-demethylase: N7525_001490, N7525_009306.
- 4alpha-Methyl-5alpha-ergosta-8,14,24(28)-trien-3beta-ol => 4alpha-Methylfecosterol. 4alpha-Methyl-5alpha-ergosta-8,14,24(28)-trien-3beta-ol + NADPH + H+ <=> 4alpha-Methylfecosterol + NADP+ (R07483, EC 1.3.1.70). Catalysed by Delta14-sterol reductase: N7525_000786, N7525_006318, N7525_009587.
- 4alpha-Methylfecosterol <=> 24-Methylenelophenol (R07484, EC 5.3.3.5). Catalysed by cholestenol Delta-isomerase: N7525_006392, N7525_010196.
- Delta7-Avenasterol => 5-Dehydroavenasterol. Delta7-Avenasterol + 2 Ferrocytochrome b5 + Oxygen + 2 H+ <=> 5-Dehydroavenasterol + 2 Ferricytochrome b5 + 2 H2O (R07486, EC 1.14.19.20). Catalysed by Delta7-sterol 5-desaturase: N7525_002055, N7525_004854.
- 5-Dehydroavenasterol <=> Isofucosterol (R07487, EC 1.3.1.21). Catalysed by 7-dehydrocholesterol reductase: N7525_006324.
- Isofucosterol => beta-Sitosterol. Isofucosterol + NADPH + H+ <=> beta-Sitosterol + NADP+ (R07488, EC 1.3.1.-). Catalysed by Delta24-sterol reductase: N7525_006149.
- 5-Dehydroepisterol <=> 24-Methylenecholesterol (R07492, EC 1.3.1.21). Catalysed by 7-dehydrocholesterol reductase: N7525_006324.
- 24-Methylenecholesterol => Campesterol. 24-Methylenecholesterol + NADPH + H+ <=> Campesterol + NADP+ (R07493, EC 1.3.1.-). Catalysed by Delta24-sterol reductase: N7525_006149.
- Episterol => 5,7,24(28)-Ergostatrienol. Episterol + 2 Ferrocytochrome b5 + Oxygen + 2 H+ <=> 5,7,24(28)-Ergostatrienol + 2 Ferricytochrome b5 + 2 H2O (R07505). Catalysed by Delta7-sterol 5-desaturase: N7525_002055, N7525_004854.
- 24-Methylenecholesterol => 24-epi-Campesterol. 24-Methylenecholesterol + NADPH + H+ <=> 24-epi-Campesterol + NADP+ (R11096, EC 1.3.1.-). Catalysed by Delta24-sterol reductase: N7525_006149.
- Lanosterol <=> 24,25-Dihydrolanosterol. Lanosterol + NADPH + H+ <=> 24,25-Dihydrolanosterol + NADP+ (R03689, EC 1.3.1.72). Catalysed by Delta24-sterol reductase: N7525_006149.
- Lanosterol => 4,4-Dimethyl-5alpha-cholesta-8,14,24-trien-3beta-ol. Lanosterol + 6 Reduced ferredoxin + 6 H+ + 3 Oxygen <=> 4,4-Dimethyl-5alpha-cholesta-8,14,24-trien-3beta-ol + Formate + 6 Oxidized ferredoxin + 4 H2O (R12323, EC 1.14.15.36). Catalysed by sterol 14alpha-demethylase: N7525_001490, N7525_009306.
- 14-Demethyllanosterol <=> 4,4-Dimethyl-5alpha-cholesta-8-en-3beta-ol. 14-Demethyllanosterol + NADPH + H+ <=> 4,4-Dimethyl-5alpha-cholesta-8-en-3beta-ol + NADP+ (R07499, EC 1.3.1.72). Catalysed by Delta24-sterol reductase: N7525_006149.
- Zymosterol <=> 5alpha-Cholesta-7,24-dien-3beta-ol (R04804, EC 5.3.3.5). Catalysed by cholestenol Delta-isomerase: N7525_006392, N7525_010196.
- 7-Dehydrodesmosterol <=> 7-Dehydrocholesterol. 7-Dehydrodesmosterol + NADPH + H+ <=> 7-Dehydrocholesterol + NADP+ (R07507, EC 1.3.1.72). Catalysed by Delta24-sterol reductase: N7525_006149.
- Lathosterol <=> 5alpha-Cholesta-7,24-dien-3beta-ol. Lathosterol + NADP+ <=> 5alpha-Cholesta-7,24-dien-3beta-ol + NADPH + H+ (R05703, EC 1.3.1.72). Catalysed by Delta24-sterol reductase: N7525_006149.
- Cholesterol <=> Desmosterol. Cholesterol + NADP+ <=> Desmosterol + H+ + NADPH (R01457, EC 1.3.1.72). Catalysed by Delta24-sterol reductase: N7525_006149.
- Cholesterol <=> Cholesterol ester. Acyl-CoA + Cholesterol <=> CoA + Cholesterol ester (R01461, EC 2.3.1.26). Catalysed by sterol O-acyltransferase: N7525_000329.
- Cholesterol ester => Cholesterol. Cholesterol ester + H2O <=> Cholesterol + Fatty acid (R01462, EC 3.1.1.13). Catalysed by lysosomal acid lipase/cholesteryl ester hydrolase: N7525_008256; TAG lipase / steryl ester hydrolase / phospholipase A2 / LPA acyltransferase: N7525_010986.
